A KEGG organism pathway
Organism: Yersinia massiliensis (Prokaryotes > Bacteria > Enterobacteria > Yersinia)
Derived from the reference map by orthology, which does not show that the pathway is active here.

[Genes]
DA391_10150: DNA polymerase III subunit theta [K02345; EC 2.7.7.7]
DA391_05075: DNA polymerase III subunit epsilon [K02342; EC 2.7.7.7]
DA391_04920: DNA polymerase III subunit alpha [K02337; EC 2.7.7.7]
DA391_16715: DNA polymerase III subunit gamma/tau [K02343; EC 2.7.7.7]
DA391_13495: DNA polymerase III subunit delta' [K02341; EC 2.7.7.7]
DA391_15905: DNA polymerase III subunit delta [K02340; EC 2.7.7.7]
DA391_19265: DNA polymerase III subunit psi [K02344; EC 2.7.7.7]
DA391_19550: DNA polymerase III subunit chi [K02339; EC 2.7.7.7]
DA391_00010: DNA polymerase III subunit beta [K02338; EC 2.7.7.7]
DA391_01610: replicative DNA helicase DnaB [K02314; EC 5.6.2.3]
DA391_09080: helicase DnaB [K02314; EC 5.6.2.3]
DA391_16120: helicase DnaB [K02314; EC 5.6.2.3]
DA391_02720: DNA primase [K02316; EC 2.7.7.101]
DA391_01635: single-stranded DNA-binding protein SSB1 [K03111]
DA391_09005: ssDNA-binding protein [K03111]
DA391_05070: ribonuclease HI [K03469; EC 3.1.26.4]
DA391_04915: ribonuclease HII [K03470; EC 3.1.26.4]
DA391_22815: DNA polymerase I [K02335; EC 2.7.7.7]
ligA (DA391_06460): NAD-dependent DNA ligase LigA [K01972; EC 6.5.1.2]
DA391_22690: NAD-dependent DNA ligase LigB [K01972; EC 6.5.1.2]

The pathway described above: DNA replication - Yersinia massiliensis
KEGG pathway yma03030
Class: Genetic Information Processing > Replication and repair
